# Acylcarnitine 3-hydroxyocta-3,5-dienoylcarnitine (SMP0123398, PW124854)

Organism: Homo sapiens
Category: Metabolite Pathway / Metabolic

## Description
3-hydroxyocta-3,5-dienoylcarnitine is an acylcarnitine. The general role of acylcarnitines is to transport acyl-groups, organic acids and fatty acids, from the cytoplasm into the mitochondria so that they can be broken down to produce energy. As part of this process, 3-hydroxyocta-3,5-dienoic acid is first transported into the cell via the long-chain fatty acid transport protein 1 (FATP1). Once inside the cell it undergoes a reaction to form an acyl-CoA derivative called 3-hydroxyocta-3,5-dienoyl-CoA. This reaction is facilitated by the long-chain fatty-acid CoA ligase 1 protein, which adds a CoA moiety to appropriate acyl groups. Many acyl-CoA groups will then further react with other zwitterionic compounds such as carnitine (to form acylcarnitines) and amino acids (to form acyl amides). The carnitine needed to form acylcarnitines inside the cell is transported into the cell by the organic cation/carnitine transporter 2. In forming an acylcarnitine derivative, 3-hydroxyocta-3,5-dienoyl-CoA reacts with L-carnitine to form 3-hydroxyocta-3,5-dienoylcarnitine. This reaction is catalyzed by carnitine O-palmitoyltransferase. This enzyme resides in the mitochondrial outer membrane. While this reaction takes place, the 3-hydroxyocta-3,5-dienoylcarnitine is moved into the mitochondrial intermembrane space. Following the reaction, the newly synthesized acylcarnitine is transported into the mitochondrial matrix by a mitochondrial carnitine/acylcarnitine carrier protein found in the mitochondrial inner membrane. Once in the matrix, 3-hydroxyocta-3,5-dienoylcarnitine can react with the carnitine O-palmitoyltransferase 2 enzyme found in the mitochondrial inner membrane to once again form 3-hydroxyocta-3,5-dienoyl-CoA and L-carnitine. 3-hydroxyocta-3,5-dienoyl-CoA then enters into the mitochondrial beta-oxidation pathway to form aceytl-CoA. Acetyl-CoA can go on to enter the TCA cycle, or it can react with L-carnitine to form L-acetylcarnitine in a reaction catalyzed by Carnitine O-acetyltransferase. This reaction can occur in both directions, and L-acetylcarnitine and CoA can react to form acetyl-CoA and L-carnitine in certain circumstances. Finally, acetyl-CoA in the cytosol can be catalyzed by acetyl-CoA carboxylase 1 to form malonyl-CoA, which inhibits the action of carnitine O-palmitoyltransferase 1, thereby preventing 3-hydroxyocta-3,5-dienoylcarnitine from forming and thereby preventing it from being transported into the mitochondria.

## Reactions among these elements
1. Malonyl-CoA => Acetyl-CoA + Carbon dioxide; catalysed by Malonyl-CoA decarboxylase, mitochondrial (MLYCD)
2. Acetyl-CoA + L-Carnitine <=> L-Acetylcarnitine + Coenzyme A; catalysed by Carnitine O-acetyltransferase (CRAT)
3. L-Acetylcarnitine + L-Carnitine => Acetyl-CoA + Coenzyme A; catalysed by Carnitine O-acetyltransferase (CRAT)
4. Acetyl-CoA => Malonyl-CoA; catalysed by Acetyl-CoA carboxylase 1 (ACACA)

## Proteins
Carnitine O-palmitoyltransferase 1, liver isoform (CPT1A, P50416); Long-chain fatty acid transport protein 1 (SLC27A1, Q6PCB7); Mitochondrial carnitine/acylcarnitine carrier protein (SLC25A20, O43772); Long-chain-fatty-acid--CoA ligase 1 (ACSL1, P33121); Acetyl-CoA carboxylase 1 (ACACA, Q13085); Malonyl-CoA decarboxylase, mitochondrial (MLYCD, O95822); Carnitine O-palmitoyltransferase 2, mitochondrial (CPT2, P23786); Carnitine O-acetyltransferase (CRAT, P43155); Transporter

## Genes in the diagram
SLC22A5

## Compounds and other labels in the diagram
Acetyl-CoA; Adenosine monophosphate; Adenosine triphosphate; Biotin; Carbon dioxide; Coenzyme A; Fatty Acids; L-Acetylcarnitine; L-Carnitine; Magnesium; Malonyl-CoA; Manganese; Pyrophosphate

## References
PMID 1607358, PMID 8584017, PMID 14702039, PMID 12189492, PMID 7892212